# Xylene degradation - Acinetobacter lanii
KEGG pathway alj00622
Organism: Acinetobacter lanii (Prokaryotes > Bacteria > other Gammaproteobacteria > Acinetobacter)
Derived from the reference map by orthology, which does not show that the pathway is active here.
Class: Metabolism > Xenobiotics biodegradation and metabolism

Benzoate degradation, benzoate => catechol / methylbenzoate => methylcatechol (module M00551, complete in this genome)
1. Benzoate => (1R,6S)-1,6-Dihydroxycyclohexa-2,4-diene-1-carboxylate. Benzoate + NADH + H+ + Oxygen <=> (1R,6S)-1,6-Dihydroxycyclohexa-2,4-diene-1-carboxylate + NAD+ (R05621, EC 1.14.12.10). Catalysed by benzoate/toluate 1,2-dioxygenase subunit alpha: benA (G8D99_08460); benzoate/toluate 1,2-dioxygenase subunit beta: benB (G8D99_08465); benzoate/toluate 1,2-dioxygenase reductase component: G8D99_08470.
2. (1R,6S)-1,6-Dihydroxycyclohexa-2,4-diene-1-carboxylate => Catechol. (1R,6S)-1,6-Dihydroxycyclohexa-2,4-diene-1-carboxylate + NAD+ <=> Catechol + NADH + CO2 + H+ (R00813, EC 1.3.1.25). Catalysed by dihydroxycyclohexadiene carboxylate dehydrogenase: G8D99_08475.
3. New starting compound: Toluate => cis-1,2-Dihydroxy-4-methylcyclohexa-3,5-diene-1-carboxylate. Toluate + Oxygen + NADH + H+ <=> cis-1,2-Dihydroxy-4-methylcyclohexa-3,5-diene-1-carboxylate + NAD+ (R05290, EC 1.14.12.-). Catalysed by benzoate/toluate 1,2-dioxygenase subunit alpha: benA; benzoate/toluate 1,2-dioxygenase subunit beta: benB; benzoate/toluate 1,2-dioxygenase reductase component: G8D99_08470.
4. cis-1,2-Dihydroxy-4-methylcyclohexa-3,5-diene-1-carboxylate => 4-Methylcatechol. cis-1,2-Dihydroxy-4-methylcyclohexa-3,5-diene-1-carboxylate + NAD+ <=> 4-Methylcatechol + CO2 + NADH + H+ (R05292, EC 1.3.1.67). Catalysed by dihydroxycyclohexadiene carboxylate dehydrogenase: G8D99_08475.
5. New starting compound: o-Toluate => 1,2-Dihydroxy-6-methylcyclohexa-3,5-dienecarboxylate. o-Toluate + Oxygen + NADH + H+ <=> 1,2-Dihydroxy-6-methylcyclohexa-3,5-dienecarboxylate + NAD+ (R05428, EC 1.14.12.-). Catalysed by benzoate/toluate 1,2-dioxygenase subunit alpha: benA; benzoate/toluate 1,2-dioxygenase subunit beta: benB; benzoate/toluate 1,2-dioxygenase reductase component: G8D99_08470.
6. 1,2-Dihydroxy-6-methylcyclohexa-3,5-dienecarboxylate => 2,3-Dihydroxytoluene. 1,2-Dihydroxy-6-methylcyclohexa-3,5-dienecarboxylate + NAD+ <=> 2,3-Dihydroxytoluene + NADH + CO2 + H+ (R05314, EC 1.3.1.68). Catalysed by dihydroxycyclohexadiene carboxylate dehydrogenase: G8D99_08475.
7. New starting compound: m-Methylbenzoate => 1,6-Dihydroxy-5-methylcyclohexa-2,4-dienecarboxylate. m-Methylbenzoate + NADH + Oxygen + H+ <=> 1,6-Dihydroxy-5-methylcyclohexa-2,4-dienecarboxylate + NAD+ (R05665, EC 1.14.12.-). Catalysed by benzoate/toluate 1,2-dioxygenase subunit alpha: benA; benzoate/toluate 1,2-dioxygenase subunit beta: benB; benzoate/toluate 1,2-dioxygenase reductase component: G8D99_08470.
8. 1,6-Dihydroxy-5-methylcyclohexa-2,4-dienecarboxylate => 2,3-Dihydroxytoluene. 1,6-Dihydroxy-5-methylcyclohexa-2,4-dienecarboxylate + NAD+ <=> 2,3-Dihydroxytoluene + CO2 + NADH + H+ (R05309, EC 1.3.1.-). Catalysed by dihydroxycyclohexadiene carboxylate dehydrogenase: G8D99_08475.

Further reactions
  2-Hydroxy-2,4-pentadienoate => 4-Hydroxy-2-oxopentanoate. 2-Hydroxy-2,4-pentadienoate + H2O <=> 4-Hydroxy-2-oxopentanoate (R02601, EC 4.2.1.80). Catalysed by 2-keto-4-pentenoate hydratase: G8D99_13410.
  4-Hydroxy-2-oxopentanoate => Pyruvate + Acetaldehyde. Acetaldehyde + Pyruvate <=> 4-Hydroxy-2-oxopentanoate (R00750, EC 4.1.3.39). Catalysed by 4-hydroxy-2-oxovalerate/4-hydroxy-2-oxohexanoate aldolase: dmpG (G8D99_13400).
  Acetaldehyde <=> Acetyl-CoA. Acetaldehyde + CoA + NAD+ <=> Acetyl-CoA + NADH + H+ (R00228, EC 1.2.1.10). Catalysed by acetaldehyde/propanal dehydrogenase: G8D99_13405.
  2-Hydroxy-5-methyl-cis,cis-muconic semialdehyde => 2-Hydroxy-cis-hex-2,4-dienoate. 2-Hydroxy-5-methyl-cis,cis-muconic semialdehyde + H2O <=> Formate + 2-Hydroxy-cis-hex-2,4-dienoate (R05865, EC 3.7.1.9). Catalysed by 2-hydroxymuconate-semialdehyde hydrolase: G8D99_13390.
  4-Hydroxy-2-oxohexanoic acid => Pyruvate + Propanal. Propanal + Pyruvate <=> 4-Hydroxy-2-oxohexanoic acid (R05298, EC 4.1.3.43). Catalysed by 4-hydroxy-2-oxovalerate/4-hydroxy-2-oxohexanoate aldolase: dmpG.
  Propanal <=> Propanoyl-CoA. Propanal + NAD+ + CoA <=> Propanoyl-CoA + NADH + H+ (R09097, EC 1.2.1.87). Catalysed by acetaldehyde/propanal dehydrogenase: G8D99_13405.
  Toluate => cis-1,2-Dihydroxy-4-methylcyclohexa-3,5-diene-1-carboxylate. Toluate + Oxygen + NADPH + H+ <=> cis-1,2-Dihydroxy-4-methylcyclohexa-3,5-diene-1-carboxylate + NADP+ (R05291, EC 1.14.12.-). Catalysed by benzoate/toluate 1,2-dioxygenase subunit alpha: benA; benzoate/toluate 1,2-dioxygenase subunit beta: benB; benzoate/toluate 1,2-dioxygenase reductase component: G8D99_08470.
  cis-1,2-Dihydroxy-4-methylcyclohexa-3,5-diene-1-carboxylate => 4-Methylcatechol. cis-1,2-Dihydroxy-4-methylcyclohexa-3,5-diene-1-carboxylate + NADP+ <=> 4-Methylcatechol + CO2 + NADPH + H+ (R05293, EC 1.3.1.67). Catalysed by dihydroxycyclohexadiene carboxylate dehydrogenase: G8D99_08475.

Modules complete in this genome
  Benzoate degradation, benzoate => catechol / methylbenzoate => methylcatechol (M00551)
